Pathway: C5-Branched dibasic acid metabolism - Sulfurimonas autotrophica
KEGG pathway sua00660
Organism: Sulfurimonas autotrophica (Prokaryotes > Bacteria > Campylobacterota > Sulfurimonas)
Derived from the reference map by orthology, which does not show that the pathway is active here.
Class: Metabolism > Carbohydrate metabolism

[Isoleucine biosynthesis, pyruvate => 2-oxobutanoate (module M00535, partly present)]
1. Pyruvate => (R)-2-Methylmalate. Reaction R07399. No gene is listed for this step.
2. (R)-2-Methylmalate <=> 2-Methylmaleate. (R)-2-Methylmalate <=> 2-Methylmaleate + H2O (R03896, EC 4.2.1.35). Catalysed by 3-isopropylmalate/(R)-2-methylmalate dehydratase large subunit: Saut_2088; 3-isopropylmalate/(R)-2-methylmalate dehydratase small subunit: Saut_1214.
3. 2-Methylmaleate <=> D-erythro-3-Methylmalate. 2-Methylmaleate + H2O <=> D-erythro-3-Methylmalate (R03898, EC 4.2.1.35). Catalysed by 3-isopropylmalate/(R)-2-methylmalate dehydratase large subunit: Saut_2088; 3-isopropylmalate/(R)-2-methylmalate dehydratase small subunit: Saut_1214.
4. D-erythro-3-Methylmalate <=> 2-Oxobutanoate. 2-Oxobutanoate + CO2 + NADH + H+ <=> D-erythro-3-Methylmalate + NAD+ (R00994, EC 1.1.1.85). Catalysed by 3-isopropylmalate dehydrogenase: Saut_1213.

[Further reactions]
* Pyruvate => (S)-2-Acetolactate. (S)-2-Acetolactate + CO2 <=> 2 Pyruvate (R00226, EC 2.2.1.6). Catalysed by acetolactate synthase I/II/III large subunit: Saut_1091; acetolactate synthase I/III small subunit: Saut_1092.
* Itaconate <=> Itaconyl-CoA. ATP + Itaconate + CoA <=> ADP + Orthophosphate + Itaconyl-CoA (R02404, EC 6.2.1.5). Catalysed by succinyl-CoA synthetase alpha subunit: Saut_1117; succinyl-CoA synthetase beta subunit: Saut_1116.
